Organism: Oryza sativa Japonica Group
Source: MapMan bin assignment (MapMan store resource 541)

Genes assigned to this bin (3):
- LOC4325188 (protein NETWORKED 4B)
- LOC4325186 (protein NETWORKED 4A)
- LOC4337926 (protein NETWORKED 4A)

MapMan bin: Cytoskeleton organisation > microfilament network > actin-membrane compartment interaction > NET-type actin-membrane nexus protein families > actin-binding protein (NET4)
Identifier: 20.2.5.1.4
Parent bin: Cytoskeleton organisation > microfilament network > actin-membrane compartment interaction > NET-type actin-membrane nexus protein families
